Vesicle trafficking > post-Golgi trafficking > vesicle tethering > GARP/EARP complexes
Oryza brachyantha, MapMan bin assignment (PLAZA 5.0)

Identifier: 22.3.4.8
Parent bin: Vesicle trafficking > post-Golgi trafficking > vesicle tethering
Child terms with annotated genes: Vesicle trafficking > post-Golgi trafficking > vesicle tethering > GARP/EARP complexes > component VPS51/UNH (1); Vesicle trafficking > post-Golgi trafficking > vesicle tethering > GARP/EARP complexes > component VPS52/POK (2); Vesicle trafficking > post-Golgi trafficking > vesicle tethering > GARP/EARP complexes > component VPS53/HIT1 (1); Vesicle trafficking > post-Golgi trafficking > vesicle tethering > GARP/EARP complexes > GARP-specific component VPS54 (1); Vesicle trafficking > post-Golgi trafficking > vesicle tethering > GARP/EARP complexes > EARP-specific component Syndetin-like (1)

Vesicle trafficking > post-Golgi trafficking > vesicle tethering > GARP/EARP complexes > component VPS51/UNH (1):
OB03G40530

Vesicle trafficking > post-Golgi trafficking > vesicle tethering > GARP/EARP complexes > component VPS52/POK (2):
- LOC102719371 (vacuolar protein sorting-associated protein 52 A)
- LOC102704837 (vacuolar protein sorting-associated protein 52 A-like)

Vesicle trafficking > post-Golgi trafficking > vesicle tethering > GARP/EARP complexes > component VPS53/HIT1 (1):
LOC102700113

Vesicle trafficking > post-Golgi trafficking > vesicle tethering > GARP/EARP complexes > GARP-specific component VPS54 (1):
- OB04G13420

Vesicle trafficking > post-Golgi trafficking > vesicle tethering > GARP/EARP complexes > EARP-specific component Syndetin-like (1):
- LOC102709963 (syndetin)
